Organism: Manihot esculenta
Source: MapMan bin assignment (MapMan store resource 540)

Component (3):
- LOC110599736 (elongation factor 1-delta 1)
- LOC110627513 (elongation factor 1-beta 1)
- LOC110617419 (elongation factor 1-delta 1)

Component (2):
LOC110623883, LOC110619637

MapMan bin: Protein biosynthesis > translation elongation > eEF1 aminoacyl-tRNA binding factor activity > eEF1B eEF1A-GDP-recycling complex
Identifier: 17.4.1.2
Parent bin: Protein biosynthesis > translation elongation > eEF1 aminoacyl-tRNA binding factor activity
Child terms with annotated genes: Protein biosynthesis > translation elongation > eEF1 aminoacyl-tRNA binding factor activity > eEF1B eEF1A-GDP-recycling complex > component eEF1B-beta/-delta (3); Protein biosynthesis > translation elongation > eEF1 aminoacyl-tRNA binding factor activity > eEF1B eEF1A-GDP-recycling complex > component eEF1B-gamma (2)
